Organism: Mus musculus
Source: Rat Genome Database disease ontology annotations
Evidence codes: ISO sequence orthology

Genes annotated directly (2):
- Cdhr1 (cadherin-related family member 1): ISO from ClinVar PMID:25741868
- Impg2 (interphotoreceptor matrix proteoglycan 2): ISO from OMIM; ISO from ClinVar PMID:17576681

Disease: Vitelliform Macular Dystrophy 5
A disease characterized by late-onset moderate visual impairment, preservation of retinal pigment epithelium (RPE) reflectivity, deposits above the RPE between the ellipsoid and outer segment interdigitation lines on spectral-domain optical coherence tomography (SD-OCT), and normal or borderline results on electrooculopathy (EOG). (OMIM)
Identifier: DOID:9006690
Synonyms: MACULAR DYSTROPHY, RETINAL, 5; MACULOPATHY, IMPG2-RELATED; VMD5
Parent terms: is a vitelliform macular dystrophy
